# Amino acid metabolism > glutamate group amino acid biosynthesis > histidine > histidinol dehydrogenase

Organism: Physcomitrium patens
Source: MapMan bin assignment (MapMan store resource 542)

Genes assigned to this bin (2):
- pp3c16_4820v3.1
- pp3c25_2460v3.1

Identifier: 4.1.2.9
Parent bin: Amino acid metabolism > glutamate group amino acid biosynthesis > histidine
